(R)-pantothenate biosynthesis in Eremothecium cymbalariae DBVPG#7215

Class: Cofactor biosynthesis. Proteins placed by automatic annotation (unreviewed entries).

Sub-pathway: (R)-pantoate from 3-methyl-2-oxobutanoate
Step 1 of 2: 3-methyl-2-oxobutanoate hydroxymethyltransferase (EC 2.1.2.11). Genes: Ecym_7075 (G8JVR3)
  (6R)-5,10-methylene-5,6,7,8-tetrahydrofolate + 3-methyl-2-oxobutanoate + H2O = 2-dehydropantoate + (6S)-5,6,7,8-tetrahydrofolate [RHEA:11824]

Sub-pathway: (R)-pantothenate from (R)-pantoate and beta-alanine
Step 1 of 1: pantoate--beta-alanine ligase (AMP-forming) (EC 6.3.2.1). Genes: Ecym_4023 (G8JSV3)
  (R)-pantoate + beta-alanine + ATP = (R)-pantothenate + AMP + diphosphate + H(+) [RHEA:10912]
